Pathway: Sulfur relay system - Desulfitobacterium nosdiversum
KEGG pathway dns04122
Organism: Desulfitobacterium nosdiversum (Prokaryotes > Bacteria > Clostridia > Desulfitobacterium)
Derived from the reference map by orthology, which does not show that the pathway is active here.
Only part of this genome's gene assignments is listed here.
Class: Genetic Information Processing > Folding, sorting and degradation

Genes
* moaC (ACHOLT_18395): cyclic pyranopterin monophosphate synthase [K03637; EC 4.6.1.17]
* moaA (ACHOLT_02835): GTP 3',8-cyclase [K03639; EC 4.1.99.22]
